L-histidine biosynthesis in Pirellula staleyi DSM 6068

Class: Amino-acid biosynthesis. Proteins placed by automatic annotation (unreviewed entries).

Sub-pathway: L-histidine from 5-phospho-alpha-D-ribose 1-diphosphate
Step 1 of 9: ATP phosphoribosyltransferase (EC 2.4.2.17). Genes: hisG (Psta_4701, D2R812)
  1-(5-phospho-beta-D-ribosyl)-ATP + diphosphate = 5-phospho-alpha-D-ribose 1-diphosphate + ATP [RHEA:18473]
Step 2 of 9: phosphoribosyl-ATP diphosphatase (EC 3.6.1.31). Genes: hisE (Psta_4703, D2R813)
  1-(5-phospho-beta-D-ribosyl)-ATP + H2O = 1-(5-phospho-beta-D-ribosyl)-5'-AMP + diphosphate + H(+) [RHEA:22828]
Step 3 of 9: phosphoribosyl-AMP cyclohydrolase (EC 3.5.4.19); phosphoribosyl-ATP diphosphatase (EC 3.6.1.31). Genes: hisI (Psta_2019, D2R0U5)
  1-(5-phospho-beta-D-ribosyl)-5'-AMP + H2O = 1-(5-phospho-beta-D-ribosyl)-5-[(5-phospho-beta-D-ribosylamino)methylideneamino]imidazole-4-carboxamide [RHEA:20049]
  1-(5-phospho-beta-D-ribosyl)-ATP + H2O = 1-(5-phospho-beta-D-ribosyl)-5'-AMP + diphosphate + H(+) [RHEA:22828]
Step 4 of 9: 1-(5-phosphoribosyl)-5-[(5-phosphoribosylamino)methylideneamino]imidazole-4-carboxamide isomerase (EC 5.3.1.16). Genes: hisA (Psta_4421, D2R5Y2)
  1-(5-phospho-beta-D-ribosyl)-5-[(5-phospho-beta-D-ribosylamino)methylideneamino]imidazole-4-carboxamide = 5-[(5-phospho-1-deoxy-D-ribulos-1-ylimino)methylamino]-1-(5-phospho-beta-D-ribosyl)imidazole-4-carboxamide [RHEA:15469]
Step 5 of 9: imidazole glycerol-phosphate synthase (EC 4.3.2.10). Genes: hisF (Psta_1743, D2QYW3)
  5-[(5-phospho-1-deoxy-D-ribulos-1-ylimino)methylamino]-1-(5-phospho-beta-D-ribosyl)imidazole-4-carboxamide + L-glutamine = D-erythro-1-(imidazol-4-yl)glycerol 3-phosphate + 5-amino-1-(5-phospho-beta-D-ribosyl)imidazole-4-carboxamide + L-glutamate + H(+) [RHEA:24793]
Step 5 of 9: imidazole glycerol-phosphate synthase (EC 4.3.2.10); glutaminase (EC 3.5.1.2). Genes: hisH (Psta_4422, D2R5Y3)
  5-[(5-phospho-1-deoxy-D-ribulos-1-ylimino)methylamino]-1-(5-phospho-beta-D-ribosyl)imidazole-4-carboxamide + L-glutamine = D-erythro-1-(imidazol-4-yl)glycerol 3-phosphate + 5-amino-1-(5-phospho-beta-D-ribosyl)imidazole-4-carboxamide + L-glutamate + H(+) [RHEA:24793]
  L-glutamine + H2O = L-glutamate + NH4(+) [RHEA:15889]
Step 6 of 9: imidazoleglycerol-phosphate dehydratase (EC 4.2.1.19). Genes: hisB (Psta_4387, D2R572)
  D-erythro-1-(imidazol-4-yl)glycerol 3-phosphate = 3-(imidazol-4-yl)-2-oxopropyl phosphate + H2O [RHEA:11040]
Step 7 of 9: histidinol-phosphate transaminase (EC 2.6.1.9). Genes: hisC (Psta_4386, D2R571)
  L-histidinol phosphate + 2-oxoglutarate = 3-(imidazol-4-yl)-2-oxopropyl phosphate + L-glutamate [RHEA:23744]
Step 8 of 9: histidinol-phosphatase (EC 3.1.3.15). Genes: Psta_4004 (D2R247)
  L-histidinol phosphate + H2O = L-histidinol + phosphate [RHEA:14465]
Step 9 of 9: histidinol dehydrogenase (EC 1.1.1.23). Genes: hisD (Psta_4385, D2R570)
  L-histidinol + 2 NAD(+) + H2O = L-histidine + 2 NADH + 3 H(+) [RHEA:20641]
